One subsystem of AGORA2 Proteus vulgaris NCTC13145, a genome-scale metabolic model of Proteus vulgaris NCTC13145, version 2.01: 12 reactions and 10 genes.
Reactions are grouped by the subsystem they have in other AGORA2 strains.

1. Cytosine Deaminase, EC 3.5.4.1
   cytosine + Water + proton -> Ammonium + uracil  (cytoplasm)
   Genes: Proteus_vulgaris_NCTC13145__.RAST.CDS.3555

2. Pyrimidine-Nucleoside Phosphorylase (Uracil), EC 2.4.2.2, 2.4.2.3
   hydrogenphosphate + Uridine <-> alpha-D-Ribose 1-phosphate + uracil  (cytoplasm)
   Genes: Proteus_vulgaris_NCTC13145__.RAST.CDS.2191

3. DUTP Diphosphatase, EC 3.6.1.-, 3.6.1.23, 3.6.1.9
   dUTP + Water -> dUMP + proton + Diphosphate  (cytoplasm)
   Genes: Proteus_vulgaris_NCTC13145__.RAST.CDS.1776

4. 5-Nucleotidase (dUMP), EC 3.1.3.5, 3.1.3.89
   dUMP + Water -> Deoxyuridine + hydrogenphosphate  (cytoplasm)
   Genes: Proteus_vulgaris_NCTC13145__.RAST.CDS.871 or Proteus_vulgaris_NCTC13145__.RAST.CDS.870 or Proteus_vulgaris_NCTC13145__.RAST.CDS.2505 or Proteus_vulgaris_NCTC13145__.RAST.CDS.261 or Proteus_vulgaris_NCTC13145__.RAST.CDS.923

5. 5-Methylcytosine aminohydrolase, EC 3.5.4.1
   5-Methylcytosine + Water + proton -> Ammonium + Thymine  (cytoplasm)
   Genes: Proteus_vulgaris_NCTC13145__.RAST.CDS.3555

6. Thymidine Phosphorylase, EC 2.4.2.2, 2.4.2.4
   hydrogenphosphate + Thymidine <-> 2-Deoxy-D-ribose 1-phosphate + Thymine  (cytoplasm)
   Genes: Proteus_vulgaris_NCTC13145__.RAST.CDS.1152

7. 5-Nucleotidase (UMP), EC 3.1.3.5
   Water + UMP -> hydrogenphosphate + Uridine  (cytoplasm)
   Genes: Proteus_vulgaris_NCTC13145__.RAST.CDS.261 or Proteus_vulgaris_NCTC13145__.RAST.CDS.2505 or Proteus_vulgaris_NCTC13145__.RAST.CDS.871 or Proteus_vulgaris_NCTC13145__.RAST.CDS.870

8. 5-Nucleotidase (dCMP), EC 3.1.3.5, 3.1.3.89
   dCMP + Water -> Deoxycytidine + hydrogenphosphate  (cytoplasm)
   Genes: Proteus_vulgaris_NCTC13145__.RAST.CDS.870 or Proteus_vulgaris_NCTC13145__.RAST.CDS.871 or Proteus_vulgaris_NCTC13145__.RAST.CDS.261 or Proteus_vulgaris_NCTC13145__.RAST.CDS.2505

9. Deoxycytidine Deaminase, EC 3.5.4.5
   Deoxycytidine + Water + proton -> Deoxyuridine + Ammonium  (cytoplasm)
   Genes: Proteus_vulgaris_NCTC13145__.RAST.CDS.414

10. 5-Nucleotidase (CMP), EC 3.1.3.5, 3.1.3.91
   CMP + Water -> Cytidine + hydrogenphosphate  (cytoplasm)
   Genes: Proteus_vulgaris_NCTC13145__.RAST.CDS.261 or Proteus_vulgaris_NCTC13145__.RAST.CDS.2505 or Proteus_vulgaris_NCTC13145__.RAST.CDS.870 or Proteus_vulgaris_NCTC13145__.RAST.CDS.871

11. Cytidine Deaminase, EC 3.5.4.5
   Cytidine + Water + proton -> Ammonium + Uridine  (cytoplasm)
   Genes: Proteus_vulgaris_NCTC13145__.RAST.CDS.414

12. 5-Nucleotidase (dTMP), EC 3.1.3.35, 3.1.3.5, 3.1.3.89
   dTMP + Water -> hydrogenphosphate + Thymidine  (cytoplasm)
   Genes: Proteus_vulgaris_NCTC13145__.RAST.CDS.2505 or Proteus_vulgaris_NCTC13145__.RAST.CDS.261 or Proteus_vulgaris_NCTC13145__.RAST.CDS.871 or Proteus_vulgaris_NCTC13145__.RAST.CDS.870

Subsystem: Pyrimidine catabolism